Tetrahydrofolate biosynthesis in Weissella kandleri

Class: Cofactor biosynthesis. Proteins placed by automatic annotation (unreviewed entries).

Sub-pathway: 5,6,7,8-tetrahydrofolate from 7,8-dihydrofolate
Step 1 of 1: dihydrofolate reductase (EC 1.5.1.3). Genes: IV73_GL000278 (A0A0R2JEH7)
  (6S)-5,6,7,8-tetrahydrofolate + NADP(+) = 7,8-dihydrofolate + NADPH + H(+) [RHEA:15009]
